L-cysteine biosynthesis in Shouchella clausii KSM-K16

Class: Amino-acid biosynthesis. Proteins placed by automatic annotation (unreviewed entries).

Sub-pathway: L-cysteine from L-serine
Step 1 of 2: serine O-acetyltransferase (EC 2.3.1.30). Genes: cysE (ABC0128, Q5WLT4)
  L-serine + acetyl-CoA = O-acetyl-L-serine + CoA [RHEA:24560]
Step 2 of 2: cysteine synthase (EC 2.5.1.47). Genes: ABC2792 (Q5WE84), cysK (ABC0109, Q5WLV3)
  O-acetyl-L-serine + hydrogen sulfide = L-cysteine + acetate [RHEA:14829]
